EMBL GEMs Thermoanaerobacter italicus Ab9: Folate biosynthesis
Organism: Thermoanaerobacter italicus Ab9
3 reactions and 2 genes.
The model file names no subsystems; reactions are grouped by the subsystem or pathway that their identifiers have in BiGG, VMH, KEGG or MetaCyc, so a group may be only a fragment of its pathway.

- Dihydroneopterin -> Glycolaldehyde + 2 Amino 4 hydroxy 6 hydroxymethyl 7 8 dihydropteridine in the cytosol. Dihydroneopterin aldolase, encoded by WP_012995969.1.
- 4-Aminobenzoate + 2 Amino 4 hydroxy 6 hydroxymethyl 7 8 dihydropteridine -> Dihydropteroate + H2O in the cytosol. Dihydropteroate synthase, encoded by WP_012995970.1.
- Chorismate + Ammonium -> 4-amino-4-deoxychorismate + H2O in the cytosol. PABB (EC 2.6.1.85), no gene assigned.

Genes: WP_012995969.1, WP_012995970.1